IMP biosynthesis via de novo pathway in Tautonia plasticadhaerens

Class: Purine metabolism. Proteins placed by automatic annotation (unreviewed entries).

Sub-pathway: IMP from 5-formamido-1-(5-phospho-D-ribosyl)imidazole-4-carboxamide
Step 1 of 1: IMP cyclohydrolase (EC 3.5.4.10); phosphoribosylaminoimidazolecarboxamide formyltransferase (EC 2.1.2.3). Genes: purH (ElP_12570, A0A518GXR2)
  IMP + H2O = 5-formamido-1-(5-phospho-D-ribosyl)imidazole-4-carboxamide [RHEA:18445]
  (6R)-10-formyltetrahydrofolate + 5-amino-1-(5-phospho-beta-D-ribosyl)imidazole-4-carboxamide = 5-formamido-1-(5-phospho-D-ribosyl)imidazole-4-carboxamide + (6S)-5,6,7,8-tetrahydrofolate [RHEA:22192]

Sub-pathway: N(1)-(5-phospho-D-ribosyl)glycinamide from 5-phospho-alpha-D-ribose 1-diphosphate
Step 1 of 2: amidophosphoribosyltransferase (EC 2.4.2.14). Genes: purF_2 (ElP_50940, A0A518H8L0)
  5-phospho-beta-D-ribosylamine + L-glutamate + diphosphate = 5-phospho-alpha-D-ribose 1-diphosphate + L-glutamine + H2O [RHEA:14905]
Step 2 of 2: phosphoribosylamine--glycine ligase (EC 6.3.4.13). Genes: purD (ElP_08090, A0A518GWJ2)
  5-phospho-beta-D-ribosylamine + glycine + ATP = N(1)-(5-phospho-beta-D-ribosyl)glycinamide + ADP + phosphate + H(+) [RHEA:17453]

Sub-pathway: N(2)-formyl-N(1)-(5-phospho-D-ribosyl)glycinamide from N(1)-(5-phospho-D-ribosyl)glycinamide (10-formyl THF route)
Step 1 of 1: phosphoribosylglycinamide formyltransferase 1 (EC 2.1.2.2). Genes: purN (ElP_11360, A0A518GXK2)
  N(1)-(5-phospho-beta-D-ribosyl)glycinamide + (6R)-10-formyltetrahydrofolate = N(2)-formyl-N(1)-(5-phospho-beta-D-ribosyl)glycinamide + (6S)-5,6,7,8-tetrahydrofolate + H(+) [RHEA:15053]

Sub-pathway: 5-amino-1-(5-phospho-D-ribosyl)imidazole from N(2)-formyl-N(1)-(5-phospho-D-ribosyl)glycinamide
Step 1 of 2: phosphoribosylformylglycinamidine synthase (EC 6.3.5.3). Genes: purL (ElP_60150, A0A518HB73)
  N(2)-formyl-N(1)-(5-phospho-beta-D-ribosyl)glycinamide + L-glutamine + ATP + H2O = 2-formamido-N(1)-(5-O-phospho-beta-D-ribosyl)acetamidine + L-glutamate + ADP + phosphate + H(+) [RHEA:17129]
Step 1 of 2: phosphoribosylformylglycinamidine synthase (EC 6.3.5.3); glutaminase (EC 3.5.1.2). Genes: purQ (ElP_60170, A0A518HB52)
  N(2)-formyl-N(1)-(5-phospho-beta-D-ribosyl)glycinamide + L-glutamine + ATP + H2O = 2-formamido-N(1)-(5-O-phospho-beta-D-ribosyl)acetamidine + L-glutamate + ADP + phosphate + H(+) [RHEA:17129]
  L-glutamine + H2O = L-glutamate + NH4(+) [RHEA:15889]
Step 2 of 2: phosphoribosylformylglycinamidine cyclo-ligase (EC 6.3.3.1). Genes: purM (ElP_26950, A0A518H1S9)
  2-formamido-N(1)-(5-O-phospho-beta-D-ribosyl)acetamidine + ATP = 5-amino-1-(5-phospho-beta-D-ribosyl)imidazole + ADP + phosphate + H(+) [RHEA:23032]

Sub-pathway: 5-amino-1-(5-phospho-D-ribosyl)imidazole-4-carboxylate from 5-amino-1-(5-phospho-D-ribosyl)imidazole (N5-CAIR route)
Step 1 of 2: 5-(carboxyamino)imidazole ribonucleotide synthase (EC 6.3.4.18). Genes: purK (ElP_59980, A0A518HB17)
  5-amino-1-(5-phospho-beta-D-ribosyl)imidazole + hydrogencarbonate + ATP = 5-carboxyamino-1-(5-phospho-D-ribosyl)imidazole + ADP + phosphate + 2 H(+) [RHEA:19317]
Step 2 of 2: 5-(carboxyamino)imidazole ribonucleotide mutase (EC 5.4.99.18). Genes: purE_2 (ElP_59970, A0A518HB35)
  5-carboxyamino-1-(5-phospho-D-ribosyl)imidazole + H(+) = 5-amino-1-(5-phospho-D-ribosyl)imidazole-4-carboxylate [RHEA:13193]

Sub-pathway: 5-amino-1-(5-phospho-D-ribosyl)imidazole-4-carboxamide from 5-amino-1-(5-phospho-D-ribosyl)imidazole-4-carboxylate
Step 1 of 2: phosphoribosylaminoimidazolesuccinocarboxamide synthase (EC 6.3.2.6). Genes: purC (ElP_40480, A0A518H5M0)
  5-amino-1-(5-phospho-D-ribosyl)imidazole-4-carboxylate + L-aspartate + ATP = (2S)-2-[5-amino-1-(5-phospho-beta-D-ribosyl)imidazole-4-carboxamido]succinate + ADP + phosphate + 2 H(+) [RHEA:22628]
Step 2 of 2: adenylosuccinate lyase (EC 4.3.2.2). Genes: purB (ElP_65770, A0A518HCM9)
  N(6)-(1,2-dicarboxyethyl)-AMP = fumarate + AMP [RHEA:16853]
  (2S)-2-[5-amino-1-(5-phospho-beta-D-ribosyl)imidazole-4-carboxamido]succinate = 5-amino-1-(5-phospho-beta-D-ribosyl)imidazole-4-carboxamide + fumarate [RHEA:23920]
